AGORA2 Clostridium disporicum 2789STDY5608827: Pyrimidine catabolism
Organism: Clostridium disporicum 2789STDY5608827
16 reactions and 9 genes.

1. Cytosine Deaminase, EC 3.5.4.1
   cytosine + H2O + H+ => Ammonium + uracil  (cytosol)
   Genes: ARA36_RS02090

2. Pyrimidine-Nucleoside Phosphorylase (Uracil), EC 2.4.2.2, 2.4.2.3
   phosphate + Uridine <=> alpha-D-Ribose 1-phosphate + uracil  (cytosol)
   Genes: ARA36_RS15520

3. pyrimidine-nucleoside phosphorylase (cytosine), EC 2.4.2.2
   cytosine + alpha-D-Ribose 1-phosphate => Cytidine + phosphate  (cytosol)
   Genes: ARA36_RS15520

4. Cytidine Deaminase, EC 3.5.4.5
   Cytidine + H2O + H+ => Ammonium + Uridine  (cytosol)
   Genes: ARA36_RS07100 or ARA36_RS06300

5. DCMP Deaminase, EC 3.5.4.12
   dCMP + H2O + H+ <=> dUMP + Ammonium  (cytosol)
   Genes: ARA36_RS09840

6. 5-Nucleotidase (dUMP), EC 3.1.3.5, 3.1.3.89
   dUMP + H2O => Deoxyuridine + phosphate  (cytosol)
   Genes: ARA36_RS13220

7. Dihydropyrimidinase (5, 6-Dihydrouracil), EC 3.5.2.2
   5,6-dihydrouracil + H2O => N-carbamoyl-beta-alaninate + H+  (cytosol)
   Genes: ARA36_RS15730

8. Dihydropyrimidinase (Dihydrothymine), EC 3.5.2.2
   5,6-dihydrothymine + H2O => 3-Ureidoisobutyrate + H+  (cytosol)
   Genes: ARA36_RS15730

9. DUTP Diphosphatase, EC 3.6.1.-, 3.6.1.23, 3.6.1.9
   dUTP + H2O => dUMP + H+ + Diphosphate  (cytosol)
   Genes: ARA36_RS11640

10. 5-Methylcytosine aminohydrolase, EC 3.5.4.1
   5-Methylcytosine + H2O + H+ => Ammonium + Thymine  (cytosol)
   Genes: ARA36_RS02090

11. 5-Nucleotidase (dCMP), EC 3.1.3.5, 3.1.3.89
   dCMP + H2O => Deoxycytidine + phosphate  (cytosol)
   Genes: ARA36_RS13220

12. Deoxycytidine Deaminase, EC 3.5.4.5
   Deoxycytidine + H2O + H+ => Deoxyuridine + Ammonium  (cytosol)
   Genes: ARA36_RS07100 or ARA36_RS06300

13. 5-Nucleotidase (CMP), EC 3.1.3.5, 3.1.3.91
   CMP + H2O => Cytidine + phosphate  (cytosol)
   Genes: ARA36_RS13220

14. 5-Nucleotidase (dTMP), EC 3.1.3.35, 3.1.3.5, 3.1.3.89
   dTMP + H2O => phosphate + Thymidine  (cytosol)
   Genes: ARA36_RS13220

15. P1,P4-Bis(5-nucleosyl)-tetraphosphate nucleotidohydrolase, EC 3.6.1.17
   H2O + P1,P4-Bis(5-uridyl) tetraphosphate; UppppU <=> 2 H+ + UMP + UTP  (cytosol)
   Genes: ARA36_RS07060

16. 5-Nucleotidase (UMP), EC 3.1.3.5
   H2O + UMP => phosphate + Uridine  (cytosol)
   Genes: ARA36_RS13220

Genes: ARA36_RS02090, ARA36_RS07100, ARA36_RS06300, ARA36_RS09840, ARA36_RS15730, ARA36_RS11640, ARA36_RS13220, ARA36_RS15520, ARA36_RS07060